Lipopolysaccharide biosynthesis in Microbulbifer yueqingensis

Class: Bacterial outer membrane biogenesis. Proteins placed by automatic annotation (unreviewed entries).

Member: 3-deoxy-8-phosphooctulonate synthase (EC 2.5.1.55). Genes: kdsA (SAMN05216212_3014, A0A1G9E4C7)
  D-arabinose 5-phosphate + phosphoenolpyruvate + H2O = 3-deoxy-alpha-D-manno-2-octulosonate-8-phosphate + phosphate [RHEA:14053]
Member: Kdo2-lipid IVA acyltransferase (EC 2.3.1.241). Genes: lpxL (SAMN05216212_0687, A0A1G8VT43)
  an alpha-Kdo-(2->4)-alpha-Kdo-(2->6)-lipid IVA + a fatty acyl-[ACP] = an alpha-Kdo-(2->4)-alpha-Kdo-(2->6)-(acyl)-lipid IVA + holo-[ACP] [RHEA:69396]
